Pathway: Quorum sensing - Candidiatus Paracoxiella cheracis
KEGG pathway cchr02024
Organism: Candidiatus Paracoxiella cheracis (Prokaryotes > Bacteria > other Gammaproteobacteria > Paracoxiella)
The steps and any description are KEGG's general ones. This genome's genes are matched to them by orthology.
Only part of this genome's gene assignments is listed here.
Class: Cellular Processes > Cellular community - prokaryotes

Genes
ACJMKR_04675: chorismate-binding protein [K01657; EC 4.1.3.27]
ACJMKR_04665: anthranilate synthase component II [K01658; EC 4.1.3.27]
ACJMKR_04155: ABC transporter substrate-binding protein [K01999]
ACJMKR_00605: ABC transporter permease [K02034]
secA (ACJMKR_10730): preprotein translocase subunit SecA [K03070; EC 7.4.2.8]
secB (ACJMKR_10150): preprotein translocase subunit SecB [K03071]
secE (ACJMKR_01215): preprotein translocase subunit SecE [K03073]
secG (ACJMKR_08970): preprotein translocase subunit SecG [K03075]
secY (ACJMKR_01380): preprotein translocase subunit SecY [K03076]
ffh (ACJMKR_09255): signal recognition particle subunit SRP54 [K03106; EC 3.6.5.4]
ftsY (ACJMKR_00070): fused signal recognition particle receptor [K03110]
yajC (ACJMKR_04720): preprotein translocase subunit YajC [K03210]
yidC (ACJMKR_00180): YidC/Oxa1 family membrane protein insertase [K03217]
ribD (ACJMKR_03070): diaminohydroxyphosphoribosylaminopyrimidine deaminase / 5-amino-6-(5-phosphoribosylamino)uracil reductase [K11752; EC 3.5.4.26, 1.1.1.193]
